Vitamin B6 metabolism in Eremothecium sinecaudum
Subsystem of ecModel_batch_curated (Yeast-Species-GEMs, ec_Eremothecium_sinecaudum_GEM), a genome-scale metabolic model of Eremothecium sinecaudum. It holds 9 reactions and 4 genes.

- 4-(phosphonooxy)-L-threonine + H2O -> 4-hydroxy-L-threonine + phosphate in the cytoplasm. 4-hydroxy-L-threonine synthase (EC 4.2.3.1), encoded by THR4 [A0A109V078_9SACH].
- H2O + oxygen + pyridoxamine 5'-phosphate -> ammonium + hydrogen peroxide + pyridoxal 5'-phosphate in the cytoplasm. pyridoxamine 5'-phosphate oxidase (EC 1.4.3.5), encoded by PDX3 [A0A109UZV6_9SACH].
- hydrogen peroxide + pyridoxal 5'-phosphate -> oxygen + pyridoxine 5'-phosphate in the cytoplasm. pyridoxine 5'-phosphate oxidase (reversible) (EC 1.4.3.5), encoded by PDX3 [A0A109UZV6_9SACH].
- oxygen + pyridoxine 5'-phosphate -> hydrogen peroxide + pyridoxal 5'-phosphate in the cytoplasm. pyridoxine 5'-phosphate oxidase (EC 1.4.3.5), encoded by PDX3 [A0A109UZV6_9SACH].
- oxygen + pyridoxine -> hydrogen peroxide + pyridoxal in the cytoplasm. pyridoxine oxidase (EC 1.4.3.5), encoded by PDX3 [A0A109UZV6_9SACH].
- ammonium + 2 H2O + 0.5 oxygen + pyridoxal -> 2 hydrogen peroxide + pyridoxamine in the cytoplasm. pyridoxal oxidase (EC 1.4.3.5), encoded by PDX3 [A0A109UZV6_9SACH].
- H2O + O-phospho-L-homoserine -> L-threonine + phosphate in the cytoplasm. threonine synthase (EC 4.2.3.1), encoded by THR4 [A0A109V078_9SACH].
- ATP + pyridoxine -> ADP + H+ + pyridoxine 5'-phosphate in the cytoplasm. pyridoxine kinase (EC 2.7.1.35), encoded by BUD16 [A0A120K269_9SACH].
- 3-phospho-hydroxypyruvate + L-glutamate + 0.00011156 prot_A0A0X8HWS0 -> 2-oxoglutarate + 3-phospho-serine in the cytoplasm. phosphoserine transaminase (No1), encoded by SER1 [A0A0X8HWS0_9SACH].